Organism: Sulfitobacter marinus. Proteins placed by automatic annotation (unreviewed entries).

Sub-pathway: glutaryl-CoA from L-lysine
Step 6 of 6: dihydrolipoyllysine-residue succinyltransferase (EC 2.3.1.61). Genes: SAMN04488040_2562 (A0A1I6U8K5)
  N(6)-[(R)-dihydrolipoyl]-L-lysyl-[protein] + succinyl-CoA = N(6)-[(R)-S(8)-succinyldihydrolipoyl]-L-lysyl-[protein] + CoA [RHEA:15213]

Pathway: L-lysine degradation via saccharopine pathway (amino-acid degradation) in Sulfitobacter marinus.
